FAD biosynthesis in Kitasatospora acidiphila

Class: Cofactor biosynthesis. Proteins placed by automatic annotation (unreviewed entries).

Sub-pathway: FAD from FMN
Step 1 of 1: FAD synthase (EC 2.7.7.2); riboflavin kinase (EC 2.7.1.26). Genes: E6W39_27815 (A0A540W8T0)
  FMN + ATP + H(+) = FAD + diphosphate [RHEA:17237]
  riboflavin + ATP = FMN + ADP + H(+) [RHEA:14357]
